Glycolysis in Mucilaginibacter polytrichastri

Class: Carbohydrate degradation. Proteins placed by automatic annotation (unreviewed entries).

Sub-pathway: D-glyceraldehyde 3-phosphate and glycerone phosphate from D-glucose
Step 2 of 4: glucose-6-phosphate isomerase (EC 5.3.1.9). Genes: pgi (RG47T_5066, A0A1Q6A6G5)
  alpha-D-glucose 6-phosphate = beta-D-fructose 6-phosphate [RHEA:11816]
Step 3 of 4: 6-phosphofructokinase (EC 2.7.1.11). Genes: pfkA (RG47T_3111, A0A1Q6A0U6), pfkA (RG47T_4444, A0A1Q6A4N1)
  beta-D-fructose 6-phosphate + ATP = beta-D-fructose 1,6-bisphosphate + ADP + H(+) [RHEA:16109]
Step 4 of 4: fructose-bisphosphate aldolase (EC 4.1.2.13). Genes: RG47T_0903 (A0A1Q5ZUM4)
  beta-D-fructose 1,6-bisphosphate = D-glyceraldehyde 3-phosphate + dihydroxyacetone phosphate [RHEA:14729]

Sub-pathway: D-glyceraldehyde 3-phosphate from glycerone phosphate
Step 1 of 1: triose-phosphate isomerase (EC 5.3.1.1). Genes: tpiA (RG47T_2662, A0A1Q5ZZL0)
  D-glyceraldehyde 3-phosphate = dihydroxyacetone phosphate [RHEA:18585]

Sub-pathway: pyruvate from D-glyceraldehyde 3-phosphate
Step 2 of 5: phosphoglycerate kinase (EC 2.7.2.3). Genes: pgk (RG47T_3262, A0A1Q6A1A7)
  (2R)-3-phosphoglycerate + ATP = (2R)-3-phospho-glyceroyl phosphate + ADP [RHEA:14801]
Step 3 of 5: phosphoglycerate mutase (2,3-diphosphoglycerate-dependent) (EC 5.4.2.11); phosphoglycerate mutase (2,3-diphosphoglycerate-independent) (EC 5.4.2.12). Genes: gpmI (RG47T_0725, A0A1Q5ZU32), gpmA (RG47T_2080, A0A1Q5ZXX0)
  (2R)-2-phosphoglycerate = (2R)-3-phosphoglycerate [RHEA:15901]
Step 4 of 5: phosphopyruvate hydratase (EC 4.2.1.11). Genes: eno (RG47T_0190, A0A1Q5ZSN6)
  (2R)-2-phosphoglycerate = phosphoenolpyruvate + H2O [RHEA:10164]
Step 5 of 5: pyruvate kinase (EC 2.7.1.40). Genes: RG47T_4762 (A0A1Q6A5J5)
  pyruvate + ATP = phosphoenolpyruvate + ADP + H(+) [RHEA:18157]
